Organism: Arcticibacterium luteifluviistationis. Proteins placed by automatic annotation (unreviewed entries).

Sub-pathway: N(2)-acetyl-L-ornithine from L-glutamate
Step 2 of 4: acetylglutamate kinase (EC 2.7.2.8). Genes: argB (DJ013_07190, A0A2Z4GA61)
  N-acetyl-L-glutamate + ATP = N-acetyl-L-glutamyl 5-phosphate + ADP [RHEA:14629]
Step 3 of 4: N-acetyl-gamma-glutamyl-phosphate reductase (EC 1.2.1.38). Genes: argC (DJ013_17520, A0A2Z4GFP8)
  N-acetyl-L-glutamate 5-semialdehyde + phosphate + NADP(+) = N-acetyl-L-glutamyl 5-phosphate + NADPH + H(+) [RHEA:21588]

Sub-pathway: carbamoyl phosphate from bicarbonate
Step 1 of 1: carbamoyl-phosphate synthase (glutamine-hydrolyzing) (EC 6.3.5.5). Genes: carA (DJ013_10700, A0A2Z4GBF4)
  hydrogencarbonate + L-glutamine + 2 ATP + H2O = carbamoyl phosphate + L-glutamate + 2 ADP + phosphate + 2 H(+) [RHEA:18633]
  L-glutamine + H2O = L-glutamate + NH4(+) [RHEA:15889]

Sub-pathway: L-arginine from L-ornithine and carbamoyl phosphate
Step 3 of 3: argininosuccinate lyase (EC 4.3.2.1). Genes: argH (DJ013_14080, A0A2Z4GHT2)
  2-(N(omega)-L-arginino)succinate = fumarate + L-arginine [RHEA:24020]

Not placed at a step:
Member: N-succinylornithine carbamoyltransferase (EC 2.1.3.11). Genes: argF' (DJ013_16420, A0A2Z4GEQ8)
  N(2)-succinyl-L-ornithine + carbamoyl phosphate = N(2)-succinyl-L-citrulline + phosphate + H(+) [RHEA:25884]
Other members. Genes: DJ013_00045 (A0A2Z4G6A1)

Pathway: L-arginine biosynthesis (amino-acid biosynthesis) in Arcticibacterium luteifluviistationis.
